# Cell cycle organisation > cell cycle control > cyclin-dependent regulation > cyclin-dependent protein kinase inhibitor activities

Organism: Marchantia polymorpha
Source: MapMan bin assignment (PLAZA 5.0)

Cell cycle organisation > cell cycle control > cyclin-dependent regulation > cyclin-dependent protein kinase inhibitor activities > inhibitor (KRP/ICK) (1):
- Mapoly0007s0027

Cell cycle organisation > cell cycle control > cyclin-dependent regulation > cyclin-dependent protein kinase inhibitor activities > inhibitor (SIM) (1):
Mapoly0019s0178

Identifier: 13.1.1.3
Parent bin: Cell cycle organisation > cell cycle control > cyclin-dependent regulation
Child terms with annotated genes: Cell cycle organisation > cell cycle control > cyclin-dependent regulation > cyclin-dependent protein kinase inhibitor activities > inhibitor (KRP/ICK) (1); Cell cycle organisation > cell cycle control > cyclin-dependent regulation > cyclin-dependent protein kinase inhibitor activities > inhibitor (SIM) (1)
